Exopolysaccharide biosynthesis - Pigmentiphaga sp. H8
KEGG pathway pig00543
Organism: Pigmentiphaga sp. H8 (Prokaryotes > Bacteria > Betaproteobacteria > Pigmentiphaga)
The steps and any description are KEGG's general ones. This genome's genes are matched to them by orthology.
Class: Metabolism > Glycan biosynthesis and metabolism

Extracellular polysaccharides or exopolysaccharides (EPS) are diverse macromolecules synthesized by microorganisms and secreted into the surrounding environment. Major parts of biofilms for bacterial communities are formed by exopolysaccharides, such as colonic acid, alginate, Psl polysaccharide, poly-N-acetyl-glucosamine and vibrio polysaccharide. Other examples of EPSs include amylovoran and stewartan in plant-pathogenic bacteria, as well as industrially used xanthan.

Genes:
- EGT29_22310: MBOAT family protein [K19294]
- EGT29_22315: cell division protein FtsQ [K19295]
- EGT29_22305: cell division protein FtsQ [K19296]
- EGT29_09450: serine acetyltransferase [K00640; EC 2.3.1.30]
- EGT29_19070: acyltransferase [K16568]
